Organism: Vreelandella songnenensis. Proteins placed by automatic annotation (unreviewed entries).

Sub-pathway: XMP from xanthine
Step 1 of 1: xanthine phosphoribosyltransferase (EC 2.4.2.22); hypoxanthine phosphoribosyltransferase (EC 2.4.2.8). Genes: gpt (B0H98_10742, A0A2T0V136)
  XMP + diphosphate = xanthine + 5-phospho-alpha-D-ribose 1-diphosphate [RHEA:10800]
  GMP + diphosphate = guanine + 5-phospho-alpha-D-ribose 1-diphosphate [RHEA:25424]
  IMP + diphosphate = hypoxanthine + 5-phospho-alpha-D-ribose 1-diphosphate [RHEA:17973]

Pathway: XMP biosynthesis via salvage pathway (purine metabolism) in Vreelandella songnenensis.
